# Protein biosynthesis > translation elongation > eEF5 poly-P/G elongation factor activity > poly-P/G elongation factor (eEF5/eIF5A)

Organism: Zea mays
Source: MapMan bin assignment (PLAZA 5.0)

Genes assigned to this bin (6):
Zm00001eb373470, Zm00001eb148180, LOC542537, LOC542601, LOC100192991, Zm00001eb218360

Identifier: 17.5.3.1
Parent bin: Protein biosynthesis > translation elongation > eEF5 poly-P/G elongation factor activity
